# Calcium signaling pathway - Alosa sapidissima (American shad)
KEGG pathway asad04020
Organism: Alosa sapidissima (American shad) (Eukaryotes > Animals > Fishes > other Teleostei)
Derived from the reference map by orthology, which does not show that the pathway is active here.
Class: Environmental Information Processing > Signal transduction

[Interactions and regulation (reference wiring, genes placed by orthology)]
- slc8a2b group (slc8a2b, slc8a1b, slc8a4b, slc8a3, slc8a4a, slc8a1a, 121708556 [SLC8A]) is linked to Sodium cation and Calcium cation (relation type not given).
- Calcium cation is linked to plcd1a group (plcd1a, plcd4a, plcd3b, plcd4b, plcd1b, 121699808 [PLCD]) and mcu (relation type not given).
- plcd1a group is linked to itpr1b/itpr1a/itpr2 via D-myo-Inositol 1,4,5-trisphosphate.
- plcd1a group is linked to prkcab group (prkcab, prkcaa, prkcba, prkcg) via Diacylglycerol.
- itpr1b/itpr1a/itpr2 is linked to Calcium cation (relation type not given).
- prkcab group is linked to Calcium cation (relation type not given).
- chrm1b group (chrm1b, chrm3a, chrm5a, chrm5b, adrb1, adrb2a, adrb2b, adrb3a, drd1a, drd1b, hrh2a, hrh2b, htr5ab, htr6, adora2aa, adora2b, 121699993 [CHRM3], 121680705 [ADORA2A]) activates gnas group (gnas, gnal, 121705150 [GNAS], 121723629 [GNAL]).
- gnas group activates adcy2b group (adcy2b, adcy2a, adcy3a, adcy7, adcy8, adcy9a, 121677507 [ADCY1], 121724947 [ADCY1], 121712349 [ADCY3], si:ch211-132f19.7, si:dkey-206f10.1).
- adcy2b group is linked to prkacba group (prkacba, prkacaa, prkacbb, prkacab) via 3',5'-Cyclic AMP.
- prkacba group inhibits pln1/121721671 [PLN] by phosphorylation.
- pln1/121721671 [PLN] inhibits atp2a2b group (atp2a2b, atp2a1l, atp2a3, atp2a2a, 121699548 [ATP2A], si:dkey-28b4.8).
- atp2a2b group is linked to Calcium cation (relation type not given).
- atp2b1a group (atp2b1a, atp2b2, atp2b4, atp2b3b, atp2b1b, 121714119 [ATP2B]) is linked to Calcium cation (relation type not given).
- stim2b/stim2a activates orai1b/orai1a/orai2.
- orai1b/orai1a/orai2 is linked to Calcium cation (relation type not given).
- 121683839 [SLN] inhibits atp2a2b group.
- The complex of vdac1 group (vdac1, vdac2, vdac3, 121699774 [VDAC2], zgc:56235) + ppifa/ppifb + slc25a5/slc25a6/slc25a4 is linked to Calcium cation (relation type not given).
- 121714298 [TNNC2] is linked to Calcium cation (relation type not given).
- cacna1c group (cacna1c, cacna1da, cacna1db, cacna1fb, cacna1fa, cacna1sa, 121712758 [CACNA1S]) is linked to Calcium cation (relation type not given).
- cacna1c group activates ryr1b group (ryr1b, ryr1a, ryr2b, ryr2a, ryr3, 121693692 [RYR3]).
- ryr1b group is linked to Calcium cation (relation type not given).
- cacna1ab/cacna1bb/cacna1ba is linked to Calcium cation (relation type not given).
- cacna1g/121704912 [CACNA1I] is linked to Calcium cation (relation type not given).
- chrna7a group (chrna7a, chrna11, chrna8, grin1a, grin1b, grin2aa, grin2ab, grin2ca, grin2cb, grin2da, grin2db, grin3a, grin3ba, grin3bb, p2rx2, p2rx3a, p2rx3b, p2rx4a, p2rx4b, p2rx8, p2rx5, p2rx7) is linked to Calcium cation (relation type not given).
- phkg1a group (phkg1a, phkg2, phkb, phka1a, 121698265 [PHKA_B]) binds calml4a group (calml4a, calm3a, calm2a, calm1a, calm3b, calm1b, calml4b, 121697148 [CALM], 121707925 [CALM]).
- calml4a group activates mylk3 group (mylk3, mylka, mylk5, mylk4a, 121699852 [MYLK]), pde1a/121687989 [PDE1]/121707872 [PDE1] and adcy3a group (adcy3a, adcy8, 121677507 [ADCY1], 121724947 [ADCY1], 121712349 [ADCY3], si:ch211-132f19.7, si:dkey-206f10.1).
- calml4a group is linked to Calcium cation (relation type not given).
- calml4a group binds nos1/nos2b.
- ppp3ccb group (ppp3ccb, ppp3cb, ppp3ca, ppp3cca, ppp3r1a, ppp3r1b, 121689345 [PPP3C]) binds calml4a group.
- ppp3ccb group activates nfatc1 group (nfatc1, nfatc2a, nfatc3a, nfatc3b, nfatc4, 121721040 [NFATC1], 121707514 [NFATC2]) by dephosphorylation.
- camk1da group (camk1da, camk1b, camk1a, camk1ga, camk1gb, camk1db, camk2b2, camk2g2, camk2a, camk2d2, camk4, 121689599 [CAMK2], 121715812 [CAMK2], si:ch73-60h1.1) binds calml4a group.
- egf group (egf, tgfa, pdgfab, pdgfc, pdgfd, fgf2, fgf22, fgf10a, fgf24, fgf7, fgf8a, fgf20b, fgf16, fgf18a, fgf20a, fgf5, fgf10b, fgf17, fgf8b, fgf6a, fgf3, fgf4, fgf19, fgf21, fgf23, vegfab, vegfaa, vegfd, vegfc, ngfb, ngfa, hgfa, hgfb, mst1, gdnfa, 121718448 [PDGFA], 121709665 [FGF1], 121697683 [FGF], 121709531 [FGF], 121715706 [GDNF]) activates egfra group (egfra, erbb2, erbb3a, erbb3b, pdgfra, pdgfrb, fgfr1b, fgfr2, fgfr3, fgfr4, flt1, kdrl, flt4, kdr, ntrk1, ntrk2b, ntrk2a, ntrk3b, ntrk3a, met, mst1rb, mst1ra, ret, 121688530 [EGFR], 121698071 [ERBB4], 121698748 [ERBB4], 121709602 [PDGFRB], 121715218 [FGFR1]).
- egfra group activates plcg1/plcg2.
- plcg1/plcg2 is linked to itpr1b/itpr1a/itpr2 via D-myo-Inositol 1,4,5-trisphosphate.
- plcg1/plcg2 is linked to prkcab group via Diacylglycerol.
- f2r group (f2r, bdkrb1, chrm1b, chrm2a, chrm2b, chrm3a, adra1aa, adra1ba, adra1d, hrh1, htr2cl1, htr2ab, htr2b, agtr1b, agtr1a, grpr, cxcr4a, cxcr4b, ednrab, ednraa, ntsr1, tacr1b, tacr1a, tacr2, oxtra, oxtrb, lhcgr, ptger1c, ptger1b, ptger1a, ptger3, ptgfr, tbxa2r, ptafr, trhrb, trhra, trhr2, ltb4r2b, cysltr3, grm5b, grm5a, 121693743 [BDKRB2], si:dkey-63b1.1, 121699993 [CHRM3], 121694663 [ADRA1B], 121714208 [NTSR1], 121685045 [LHCGR], 121713397 [TRHR], 121694586 [CYSLTR1]) activates gna11b/121679615 [GNAQ].
- gna11b/121679615 [GNAQ] activates plcb4a group (plcb4a, plcb2, 121692852 [PLCB], 121711792 [PLCB], 121711885 [PLCB]).
- plcb4a group is linked to itpr1b/itpr1a/itpr2 via D-myo-Inositol 1,4,5-trisphosphate.
- plcb4a group is linked to prkcab group via Diacylglycerol.
- plce1/121684953 [PLCE] is linked to itpr1b/itpr1a/itpr2 via D-myo-Inositol 1,4,5-trisphosphate.
- plce1/121684953 [PLCE] is linked to prkcab group via Diacylglycerol.
- plce1/121684953 [PLCE] is linked to 3',5'-Cyclic AMP (relation type not given).
- 121723514 [PLCZ] is linked to itpr1b/itpr1a/itpr2 via D-myo-Inositol 1,4,5-trisphosphate.
- 121723514 [PLCZ] is linked to prkcab group via Diacylglycerol.
- casq1b group (casq1b, casq1a, casq2, 121698718 [CASQ2]) binds the complex of unm_hu7910 + ryr1b group.
- ptk2ba/ptk2bb is linked to Calcium cation (relation type not given).
- 121687921 [CD38]/121687922 [CD38] is linked to ryr1b group via Cyclic ADP-ribose.
- 121687921 [CD38]/121687922 [CD38] is linked to ATP and NADH (relation type not given).
- 121687921 [CD38]/121687922 [CD38] is linked to tpcn1 via Nicotinic acid adenine dinucleotide phosphate.
- tpcn1 is linked to Calcium cation (relation type not given).
- sphk2/121705784 [SPHK]/121719287 [SPHK] is linked to Sphingosine 1-phosphate (relation type not given).
- 1-Phosphatidyl-1D-myo-inositol 3,5-bisphosphate is linked to tpcn1 and mcoln1b/mcoln2/121719123 [MCOLN1] (relation type not given).
- mcoln1b/mcoln2/121719123 [MCOLN1] is linked to Calcium cation (relation type not given).
- itpkcb group (itpkcb, itpka, itpkca, itpkb) is linked to Calcium cation (relation type not given).

[Genes]
- unm_hu7910 (121688076): (RefSeq) uncharacterized abhydrolase domain-containing protein DDB_G0269086 isoform X1 [K00476; EC 1.14.11.16]
- phkg1a (121683690): (RefSeq) phosphorylase kinase, gamma 1a (muscle) [K00871; EC 2.7.11.19]
- phkg2 (121699657): (RefSeq) phosphorylase b kinase gamma catalytic chain, liver\/testis isoform [K00871; EC 2.7.11.19]
- mylk3 (121681314): (RefSeq) myosin light chain kinase 3 isoform X1 [K00907; EC 2.7.11.18]
- mylka (121698117): (RefSeq) myosin light chain kinase, smooth muscle isoform X1 [K00907; EC 2.7.11.18]
- 121699852: myosin light chain kinase, smooth muscle-like [K00907; EC 2.7.11.18]
- mylk5 (121705800): (RefSeq) myosin light chain kinase, smooth muscle [K00907; EC 2.7.11.18]
- mylk4a (121713664): (RefSeq) myosin light chain kinase 2, skeletal\/cardiac muscle isoform X1 [K00907; EC 2.7.11.18]
- itpkcb (121684558): (RefSeq) LOW QUALITY PROTEIN: inositol-trisphosphate 3-kinase Cb [K00911; EC 2.7.1.127]
- itpka (121693010): (RefSeq) inositol-trisphosphate 3-kinase A [K00911; EC 2.7.1.127]
- itpkca (121709999): (RefSeq) inositol-trisphosphate 3-kinase C isoform X1 [K00911; EC 2.7.1.127]
- itpkb (121711089): (RefSeq) inositol-trisphosphate 3-kinase B [K00911; EC 2.7.1.127]
- plcg1 (121713275): (RefSeq) LOW QUALITY PROTEIN: 1-phosphatidylinositol 4,5-bisphosphate phosphodiesterase gamma-1 [K01116; EC 3.1.4.11]
- 121687921: ADP-ribosyl cyclase\/cyclic ADP-ribose hydrolase 1 [K01242; EC 3.2.2.6, 2.4.99.20]
- 121687922: ADP-ribosyl cyclase\/cyclic ADP-ribose hydrolase 1-like isoform X1 [K01242; EC 3.2.2.6, 2.4.99.20]
- calml4a (121681403): calmodulin [K02183]
- calm3a (121683531): calmodulin [K02183]
- calm2a (121685198): calmodulin [K02183]
- calm1a (121693799): calmodulin [K02183]
- 121697148: calmodulin [K02183]
- 121707925: calmodulin [K02183]
- calm3b (121709350): calmodulin [K02183]
- calm1b (121711062): calmodulin [K02183]
- calml4b (121724609): calmodulin [K02183]
- ngfb (121707242): nerve growth factor, beta [K02582]
- ngfa (121713400): nerve growth factor, beta [K02582]
- prkcab (121705021): (RefSeq) protein kinase C alpha type isoform X1 [K02677; EC 2.7.11.13]
- prkcaa (121718181): (RefSeq) protein kinase C, alpha, a isoform X1 [K02677; EC 2.7.11.13]
- ntrk1 (121720903): (RefSeq) high affinity nerve growth factor receptor [K03176; EC 2.7.10.1]
- f2r (121715316): coagulation factor II (thrombin) receptor [K03914]
- bdkrb1 (121693593): bradykinin receptor B2 [K03916]
- 121693743: bradykinin receptor B2 [K03916]
- si:dkey-63b1.1 (121711049): bradykinin receptor B2 [K03916]
- chrm1b (121708769): muscarinic acetylcholine receptor M1 [K04129]
- chrm2a (121697657): muscarinic acetylcholine receptor M2 [K04130]
- chrm2b (121724158): muscarinic acetylcholine receptor M2 [K04130]
- chrm3a (121685581): muscarinic acetylcholine receptor M3 [K04131]
- 121699993: muscarinic acetylcholine receptor M3 [K04131]
- chrm5a (121692787): muscarinic acetylcholine receptor M5 [K04133]
- chrm5b (121712325): muscarinic acetylcholine receptor M5 [K04133]
- adra1aa (121715034): adrenergic receptor alpha-1A [K04135]
- 121694663: adrenergic receptor alpha-1B [K04136]
- adra1ba (121709951): adrenergic receptor alpha-1B [K04136]
- adra1d (121719720): adrenergic receptor alpha-1D [K04137]
- adrb1 (121700562): adrenergic receptor beta-1 [K04141]
- adrb2a (121681329): adrenergic receptor beta-2 [K04142]
- adrb2b (121710098): adrenergic receptor beta-2 [K04142]
- adrb3a (121715385): adrenergic receptor beta-3 [K04143]
- drd1a (121694740): dopamine receptor D1 [K04144]
- drd1b (121709980): dopamine receptor D1 [K04144]
- hrh1 (121706887): histamine receptor H1 [K04149]
- hrh2a (121694137): histamine receptor H2 [K04150]
- hrh2b (121709197): histamine receptor H2 [K04150]
- htr2cl1 (121689700): 5-hydroxytryptamine receptor 2 [K04157]
- htr2ab (121698540): 5-hydroxytryptamine receptor 2 [K04157]
- htr2b (121724914): 5-hydroxytryptamine receptor 2 [K04157]
- htr5ab (121688345): 5-hydroxytryptamine receptor 5 [K04161]
- htr6 (121713105): 5-hydroxytryptamine receptor 6 [K04162]
- agtr1b (121688664): angiotensin II receptor type 1 [K04166]
- agtr1a (121713569): angiotensin II receptor type 1 [K04166]
- grpr (121698252): gastrin-releasing peptide receptor [K04169]
- cxcr4a (121697190): C-X-C chemokine receptor type 4 [K04189]
- cxcr4b (121702551): C-X-C chemokine receptor type 4 [K04189]
- ednrab (121690419): endothelin receptor type A [K04197]
- ednraa (121696329): endothelin receptor type A [K04197]
- ntsr1 (121713295): neurotensin receptor 1 [K04211]
- 121714208: neurotensin receptor 1 [K04211]
- tacr1b (121680744): tachykinin receptor 1 [K04222]
- tacr1a (121716069): tachykinin receptor 1 [K04222]
- tacr2 (121685911): tachykinin receptor 2 [K04223]
- oxtra (121706918): oxytocin receptor [K04229]
- oxtrb (121707246): oxytocin receptor [K04229]
- 121685045: lutropin-choriogonadotropic hormone receptor [K04248]
- lhcgr (121685367): lutropin-choriogonadotropic hormone receptor [K04248]
- ptger1c (121704782): prostaglandin E receptor 1 [K04258]
- ptger1b (121706148): prostaglandin E receptor 1 [K04258]
- ptger1a (121718756): prostaglandin E receptor 1 [K04258]
- ptger3 (121678391): prostaglandin E receptor 3 [K04260]
- ptgfr (121678061): prostaglandin F receptor [K04262]
- tbxa2r (121678231): thromboxane A2 receptor [K04264]
- 121680705: adenosine receptor A2a [K04266]
- adora2aa (121714963): adenosine receptor A2a [K04266]
- adora2b (121708483): adenosine receptor A2b [K04267]
- ptafr (121693057): platelet-activating factor receptor [K04279]
- trhrb (121695679): thyrotropin-releasing hormone receptor [K04282]
- 121713397: thyrotropin-releasing hormone receptor [K04282]
- trhra (121721507): thyrotropin-releasing hormone receptor [K04282]
- trhr2 (121724599): thyrotropin-releasing hormone receptor [K04282]
- ltb4r2b (121707931): leukotriene B4 receptor 2 [K04297]
- 121694586: cysteinyl leukotriene receptor 1 [K04322]
- cysltr3 (121707909): cysteinyl leukotriene receptor 1 [K04322]
- cacna1ab (121718001): voltage-dependent calcium channel P/Q type alpha-1A [K04344]
- prkacba (121677747): (RefSeq) protein kinase, cAMP-dependent, catalytic, beta a isoform X1 [K04345; EC 2.7.11.11]
- prkacaa (121706083): (RefSeq) protein kinase, cAMP-dependent, catalytic, alpha, genome duplicate a [K04345; EC 2.7.11.11]
- prkacbb (121711171): (RefSeq) protein kinase, cAMP-dependent, catalytic, beta b isoform X1 [K04345; EC 2.7.11.11]
- prkacab (121719535): (RefSeq) cAMP-dependent protein kinase catalytic subunit alpha [K04345; EC 2.7.11.11]
- ppp3ccb (121679756): (RefSeq) protein phosphatase 3, catalytic subunit, gamma isozyme, b isoform X1 [K04348; EC 3.1.3.16]
- ppp3cb (121682014): (RefSeq) serine\/threonine-protein phosphatase 2B catalytic subunit beta isoform isoform X1 [K04348; EC 3.1.3.16]
- 121689345: serine\/threonine-protein phosphatase 2B catalytic subunit alpha isoform [K04348; EC 3.1.3.16]
- ppp3ca (121709947): (RefSeq) serine\/threonine-protein phosphatase 2B catalytic subunit alpha isoform isoform X1 [K04348; EC 3.1.3.16]
- ppp3cca (121714799): (RefSeq) protein phosphatase 3, catalytic subunit, gamma isozyme, a isoform X1 [K04348; EC 3.1.3.16]
- egf (121681999): epidermal growth factor [K04357]
- fgf22 (121677773): fibroblast growth factor [K04358]
- fgf10a (121680782): fibroblast growth factor [K04358]
- fgf24 (121681452): fibroblast growth factor [K04358]
- fgf7 (121681717): fibroblast growth factor [K04358]
- fgf8a (121684934): fibroblast growth factor [K04358]
- fgf20b (121694388): fibroblast growth factor [K04358]
- fgf16 (121694862): fibroblast growth factor [K04358]
- fgf18a (121695077): fibroblast growth factor [K04358]
- 121697683: fibroblast growth factor [K04358]
- 121709531: fibroblast growth factor [K04358]
- fgf20a (121713650): fibroblast growth factor [K04358]
- fgf5 (121714879): fibroblast growth factor [K04358]
- fgf10b (121715615): fibroblast growth factor [K04358]
- fgf17 (121715684): fibroblast growth factor [K04358]
- fgf8b (121719176): fibroblast growth factor [K04358]
- fgf6a (121723308): fibroblast growth factor [K04358]
- fgf3 (121724085): fibroblast growth factor [K04358]
- fgf4 (121724086): fibroblast growth factor [K04358]
- pdgfab (121705759): platelet-derived growth factor subunit A [K04359]
- 121718448: platelet-derived growth factor subunit A [K04359]
- ntrk2b (121679793): (RefSeq) neurotrophic tyrosine kinase, receptor, type 2b isoform X1 [K04360; EC 2.7.10.1]
- ntrk2a (121715829): (RefSeq) neurotrophic tyrosine kinase, receptor, type 2a isoform X1 [K04360; EC 2.7.10.1]
- 121688530: epidermal growth factor receptor-like isoform X1 [K04361; EC 2.7.10.1]
- egfra (121715361): (RefSeq) epidermal growth factor receptor [K04361; EC 2.7.10.1]
- fgfr1b (121679958): (RefSeq) fibroblast growth factor receptor 1b isoform X1 [K04362; EC 2.7.10.1]
- 121715218: fibroblast growth factor receptor 1-A-like isoform X1 [K04362; EC 2.7.10.1]
- pdgfra (121677847): (RefSeq) LOW QUALITY PROTEIN: platelet-derived growth factor receptor alpha [K04363; EC 2.7.10.1]
- nfatc1 (121695391): nuclear factor of activated T-cells, cytoplasmic 1 [K04446]
- 121721040: nuclear factor of activated T-cells, cytoplasmic 1 [K04446]
- camk2b2 (121679762): calcium\/calmodulin-dependent protein kinase type II subunit beta isoform X1 [K04515; EC 2.7.11.17]
- camk2g2 (121684823): (RefSeq) calcium\/calmodulin-dependent protein kinase type II subunit gamma isoform X1 [K04515; EC 2.7.11.17]
- 121689599: calcium\/calmodulin-dependent protein kinase type II delta 1 chain isoform X1 [K04515; EC 2.7.11.17]
- camk2a (121709188): (RefSeq) calcium\/calmodulin-dependent protein kinase type II subunit alpha isoform X1 [K04515; EC 2.7.11.17]
- 121715812: calcium\/calmodulin-dependent protein kinase type II subunit beta-like isoform X1 [K04515; EC 2.7.11.17]
- camk2d2 (121721256): (RefSeq) calcium\/calmodulin-dependent protein kinase type II delta 2 chain isoform X1 [K04515; EC 2.7.11.17]
- grm5b (121683500): metabotropic glutamate receptor 5 [K04604]
- grm5a (121709919): metabotropic glutamate receptor 5 [K04604]
- 121705150: guanine nucleotide-binding protein G(s) subunit alpha [K04632]
- gnas (121706664): guanine nucleotide-binding protein G(s) subunit alpha [K04632]
- gnal (121688066): guanine nucleotide-binding protein G(olf) subunit alpha [K04633]
- 121723629: guanine nucleotide-binding protein G(olf) subunit alpha [K04633]
- 121679615: guanine nucleotide-binding protein G(q) subunit alpha [K04634]
- gna11b (121708911): guanine nucleotide-binding protein subunit alpha-11 [K04635]
- 121705784: sphingosine kinase 1-like [K04718; EC 2.7.1.91]
- 121719287: sphingosine kinase 1-like [K04718; EC 2.7.1.91]
- sphk2 (121721195): (RefSeq) sphingosine kinase 2 [K04718; EC 2.7.1.91]
- chrna7a (121681755): nicotinic acetylcholine receptor alpha-7 [K04809]
- chrna11 (121696092): nicotinic acetylcholine receptor alpha-7 [K04809]
- chrna8 (121713821): nicotinic acetylcholine receptor alpha-7 [K04809]
- cacna1bb (121680675): voltage-dependent calcium channel N type alpha-1B [K04849]
- cacna1ba (121715284): voltage-dependent calcium channel N type alpha-1B [K04849]
- cacna1c (121697811): voltage-dependent calcium channel L type alpha-1C [K04850]
- cacna1da (121707833): voltage-dependent calcium channel L type alpha-1D [K04851]
- cacna1db (121712917): voltage-dependent calcium channel L type alpha-1D [K04851]
- cacna1fb (121713284): voltage-dependent calcium channel L type alpha-1F [K04853]
- cacna1fa (121713338): voltage-dependent calcium channel L type alpha-1F [K04853]
- cacna1g (121699982): voltage-dependent calcium channel T type alpha-1G [K04854]
- 121704912: voltage-dependent calcium channel T type alpha-1I [K04856]
- cacna1sa (121707365): voltage-dependent calcium channel L type alpha-1S [K04857]
- 121712758: voltage-dependent calcium channel L type alpha-1S [K04857]
- itpr1b (121706413): inositol 1,4,5-triphosphate receptor type 1 [K04958]
- itpr1a (121707860): inositol 1,4,5-triphosphate receptor type 1 [K04958]
- itpr2 (121724644): inositol 1,4,5-triphosphate receptor type 2 [K04959]
- ryr1b (121683981): ryanodine receptor 1 [K04961]
- ryr1a (121709223): ryanodine receptor 1 [K04961]
- ryr2b (121685247): ryanodine receptor 2 [K04962]
- ryr2a (121699981): ryanodine receptor 2 [K04962]
- 121693692: ryanodine receptor 3 [K04963]
- ryr3 (121712324): ryanodine receptor 3 [K04963]
- mcoln1b (121706066): mucolipin 1 [K04992]
- 121719123: mucolipin 1 [K04992]
- mcoln2 (121678371): mucolipin 2 [K04993]
- erbb2 (121700463): (RefSeq) receptor tyrosine-protein kinase erbB-2 [K05083; EC 2.7.10.1]
- erbb3a (121706415): (RefSeq) receptor tyrosine-protein kinase erbB-3a isoform X1 [K05084; EC 2.7.10.1]
- erbb3b (121713521): (RefSeq) receptor tyrosine-protein kinase erbB-3b isoform X1 [K05084; EC 2.7.10.1]
- 121698071: receptor tyrosine-protein kinase erbB-4-like isoform X1 [K05085; EC 2.7.10.1]
- 121698748: receptor tyrosine-protein kinase erbB-4-like isoform X1 [K05085; EC 2.7.10.1]
- pdgfrb (121681269): (RefSeq) platelet-derived growth factor receptor beta [K05089; EC 2.7.10.1]
- 121709602: platelet-derived growth factor receptor beta-like [K05089; EC 2.7.10.1]
- fgfr2 (121685866): (RefSeq) fibroblast growth factor receptor 2 isoform X1 [K05093; EC 2.7.10.1]
- fgfr3 (121693209): (RefSeq) LOW QUALITY PROTEIN: fibroblast growth factor receptor 3 [K05094; EC 2.7.10.1]
- fgfr4 (121708959): (RefSeq) fibroblast growth factor receptor 4 [K05095; EC 2.7.10.1]
- flt1 (121687852): (RefSeq) vascular endothelial growth factor receptor 1 isoform X1 [K05096; EC 2.7.10.1]
- kdrl (121694652): (RefSeq) vascular endothelial growth factor receptor kdr-like [K05096; EC 2.7.10.1]
- flt4 (121694289): (RefSeq) vascular endothelial growth factor receptor 3 isoform X1 [K05097; EC 2.7.10.1]
- kdr (121677878): (RefSeq) vascular endothelial growth factor receptor 2 isoform X1 [K05098; EC 2.7.10.1]
- met (121723226): (RefSeq) hepatocyte growth factor receptor isoform X1 [K05099; EC 2.7.10.1]
- mst1rb (121706648): (RefSeq) macrophage-stimulating protein receptor [K05100; EC 2.7.10.1]
- mst1ra (121707810): (RefSeq) macrophage-stimulating protein receptor isoform X1 [K05100; EC 2.7.10.1]
- ntrk3b (121694234): (RefSeq) LOW QUALITY PROTEIN: NT-3 growth factor receptor [K05101; EC 2.7.10.1]
- ntrk3a (121724464): (RefSeq) NT-3 growth factor receptor isoform X1 [K05101; EC 2.7.10.1]
- ret (121685318): (RefSeq) proto-oncogene tyrosine-protein kinase receptor Ret isoform X1 [K05126; EC 2.7.10.1]
- grin1a (121680289): glutamate receptor ionotropic, NMDA 1 [K05208]
- grin1b (121715140): glutamate receptor ionotropic, NMDA 1 [K05208]
- grin2aa (121706119): glutamate receptor ionotropic, NMDA 2A [K05209]
- grin2ab (121718801): glutamate receptor ionotropic, NMDA 2A [K05209]
- grin2ca (121700533): glutamate receptor ionotropic, NMDA 2C [K05211]
- grin2cb (121706153): glutamate receptor ionotropic, NMDA 2C [K05211]
- grin2da (121696298): glutamate receptor ionotropic, NMDA 2D [K05212]
- grin2db (121720886): glutamate receptor ionotropic, NMDA 2D [K05212]
- grin3a (121680546): glutamate receptor ionotropic, NMDA 3A [K05213]
- grin3ba (121713473): glutamate receptor ionotropic, NMDA 3B [K05214]
- grin3bb (121724890): glutamate receptor ionotropic, NMDA 3B [K05214]
- p2rx2 (121714845): P2X purinoceptor 2 [K05216]
- p2rx3a (121694305): P2X purinoceptor 3 [K05217]
- p2rx3b (121718130): P2X purinoceptor 3 [K05217]
- p2rx4a (121698251): P2X purinoceptor 4 [K05218]
- p2rx4b (121714964): P2X purinoceptor 4 [K05218]
- p2rx8 (121683689): P2X purinoceptor 5 [K05219]
- p2rx5 (121708482): P2X purinoceptor 5 [K05219]
- p2rx7 (121714947): P2X purinoceptor 7 [K05220]
- vegfab (121712369): vascular endothelial growth factor A [K05448]
- vegfaa (121720652): vascular endothelial growth factor A [K05448]
- vegfd (121698257): vascular endothelial growth factor C/D [K05449]
- vegfc (121723279): vascular endothelial growth factor C/D [K05449]
- pdgfc (121682034): platelet derived growth factor C/D [K05450]
- pdgfd (121684476): platelet derived growth factor C/D [K05450]
- gdnfa (121698549): glial cell derived neurotrophic factor [K05452]
- 121715706: glial cell derived neurotrophic factor [K05452]
- hgfa (121697770): hepatocyte growth factor [K05460]
- hgfb (121723929): hepatocyte growth factor [K05460]
- slc8a2b (121683564): (RefSeq) sodium\/calcium exchanger 2b [K05849]
- slc8a1b (121684844): (RefSeq) sodium\/calcium exchanger 1b isoform X1 [K05849]
- slc8a4b (121689538): (RefSeq) solute carrier family 8 member 4b [K05849]
- slc8a3 (121693726): (RefSeq) sodium\/calcium exchanger 3 isoform X1 [K05849]
- 121708556: sodium\/calcium exchanger 2-like isoform X1 [K05849]
- slc8a4a (121709317): (RefSeq) solute carrier family 8 member 4a isoform X1 [K05849]
- slc8a1a (121719353): (RefSeq) sodium\/calcium exchanger 1a isoform X1 [K05849]
- atp2b1a (121696954): (RefSeq) plasma membrane calcium-transporting ATPase 1a isoform X1 [K05850; EC 7.2.2.10]
- atp2b2 (121706880): (RefSeq) plasma membrane calcium-transporting ATPase 2 isoform X1 [K05850; EC 7.2.2.10]
- atp2b4 (121707772): (RefSeq) plasma membrane calcium-transporting ATPase 4 isoform X1 [K05850; EC 7.2.2.10]
- atp2b3b (121713603): (RefSeq) plasma membrane calcium-transporting ATPase 3b [K05850; EC 7.2.2.10]
- 121714119: plasma membrane calcium-transporting ATPase 3-like isoform X1 [K05850; EC 7.2.2.10]
- atp2b1b (121723892): (RefSeq) plasma membrane calcium-transporting ATPase 1b [K05850; EC 7.2.2.10]
- pln1 (121712085): (RefSeq) cardiac phospholamban isoform X1 [K05852]
- 121721671: cardiac phospholamban-like [K05852]
- atp2a2b (121680687): (RefSeq) sarcoplasmic\/endoplasmic reticulum calcium ATPase 2b [K05853; EC 7.2.2.10]
- 121699548: sarcoplasmic\/endoplasmic reticulum calcium ATPase 1-like isoform X1 [K05853; EC 7.2.2.10]
- atp2a1l (121700650): (RefSeq) ATPase sarcoplasmic\/endoplasmic reticulum Ca2+ transporting 1, like isoform X1 [K05853; EC 7.2.2.10]
- atp2a3 (121708843): (RefSeq) sarcoplasmic\/endoplasmic reticulum calcium ATPase 1 isoform X1 [K05853; EC 7.2.2.10]
- atp2a2a (121715666): (RefSeq) sarcoplasmic\/endoplasmic reticulum calcium ATPase 2 isoform X1 [K05853; EC 7.2.2.10]
- si:dkey-28b4.8 (121718079): (RefSeq) sarcoplasmic\/endoplasmic reticulum calcium ATPase 2 [K05853; EC 7.2.2.10]
- plcd1a (121688140): (RefSeq) 1-phosphatidylinositol 4,5-bisphosphate phosphodiesterase delta-1a isoform X1 [K05857; EC 3.1.4.11]
- plcd4a (121698891): (RefSeq) 1-phosphatidylinositol 4,5-bisphosphate phosphodiesterase delta-4 [K05857; EC 3.1.4.11]
- plcd3b (121699605): (RefSeq) 1-phosphatidylinositol 4,5-bisphosphate phosphodiesterase delta-3-A isoform X1 [K05857; EC 3.1.4.11]
- 121699808: 1-phosphatidylinositol 4,5-bisphosphate phosphodiesterase delta-3-A-like [K05857; EC 3.1.4.11]
- plcd4b (121703952): (RefSeq) 1-phosphatidylinositol 4,5-bisphosphate phosphodiesterase delta-4 [K05857; EC 3.1.4.11]
- plcd1b (121722366): (RefSeq) 1-phosphatidylinositol 4,5-bisphosphate phosphodiesterase delta-1b isoform X1 [K05857; EC 3.1.4.11]
- plcb4a (121692851): 1-phosphatidylinositol 4,5-bisphosphate phosphodiesterase beta-4 [K05858; EC 3.1.4.11]
- 121692852: 1-phosphatidylinositol 4,5-bisphosphate phosphodiesterase beta-1 isoform X1 [K05858; EC 3.1.4.11]
- plcb2 (121693135): (RefSeq) 1-phosphatidylinositol 4,5-bisphosphate phosphodiesterase beta-2 [K05858; EC 3.1.4.11]
- 121711792: 1-phosphatidylinositol 4,5-bisphosphate phosphodiesterase beta-1-like isoform X1 [K05858; EC 3.1.4.11]
- 121711885: 1-phosphatidylinositol 4,5-bisphosphate phosphodiesterase beta-4-like isoform X1 [K05858; EC 3.1.4.11]
- plcg2 (121723577): (RefSeq) 1-phosphatidylinositol 4,5-bisphosphate phosphodiesterase gamma-2 [K05859; EC 3.1.4.11]
- 121684953: 1-phosphatidylinositol 4,5-bisphosphate phosphodiesterase epsilon-1-like isoform X1 [K05860; EC 3.1.4.11]
- plce1 (121699787): (RefSeq) 1-phosphatidylinositol 4,5-bisphosphate phosphodiesterase epsilon-1 isoform X1 [K05860; EC 3.1.4.11]
- 121723514: 1-phosphatidylinositol 4,5-bisphosphate phosphodiesterase zeta-1-like isoform X1 [K05861; EC 3.1.4.11]
- vdac1 (121708931): voltage-dependent anion channel protein 1 [K05862]
- slc25a5 (121694678): (RefSeq) ADP\/ATP translocase 2 [K05863]
- slc25a6 (121703922): (RefSeq) ADP\/ATP translocase 3 [K05863]
- slc25a4 (121706781): (RefSeq) ADP\/ATP translocase 1 [K05863]
- si:ch73-60h1.1 (121677572): (RefSeq) calcium\/calmodulin-dependent protein kinase type IV isoform X1 [K05869; EC 2.7.11.17]
- camk4 (121679795): (RefSeq) calcium\/calmodulin-dependent protein kinase type IV [K05869; EC 2.7.11.17]
- ptk2ba (121693263): (RefSeq) protein-tyrosine kinase 2-beta isoform X1 [K05871; EC 2.7.10.2]
- ptk2bb (121711447): (RefSeq) protein tyrosine kinase 2 beta, b [K05871; EC 2.7.10.2]
- ppp3r1a (121684976): serine/threonine-protein phosphatase 2B regulatory subunit [K06268]
- ppp3r1b (121717916): serine/threonine-protein phosphatase 2B regulatory subunit [K06268]
- phkb (121681255): phosphorylase kinase alpha/beta subunit [K07190]
- phka1a (121689644): phosphorylase kinase alpha/beta subunit [K07190]
- 121698265: phosphorylase kinase alpha/beta subunit [K07190]
- 121677507: adenylate cyclase type 1-like isoform X1 [K08041; EC 4.6.1.1]
- 121724947: adenylate cyclase type 1-like isoform X1 [K08041; EC 4.6.1.1]
- adcy2b (121695193): (RefSeq) adenylate cyclase type 2b isoform X1 [K08042; EC 4.6.1.1]
- adcy2a (121721190): (RefSeq) LOW QUALITY PROTEIN: adenylate cyclase type 2 [K08042; EC 4.6.1.1]
- 121712349: adenylate cyclase type 3-like [K08043; EC 4.6.1.1]
- adcy3a (121720633): (RefSeq) adenylate cyclase type 3 [K08043; EC 4.6.1.1]
- adcy7 (121681415): (RefSeq) adenylate cyclase type 7 isoform X1 [K08047; EC 4.6.1.1]
- adcy8 (121692625): (RefSeq) adenylate cyclase type 8 isoform X1 [K08048; EC 4.6.1.1]
- si:ch211-132f19.7 (121692897): (RefSeq) adenylate cyclase type 8 [K08048; EC 4.6.1.1]
- si:dkey-206f10.1 (121711496): (RefSeq) adenylate cyclase type 8 [K08048; EC 4.6.1.1]
- adcy9a (121719857): (RefSeq) adenylate cyclase type 9 [K08049; EC 4.6.1.1]
- tgfa (121706613): transforming growth factor, alpha [K08774]
- camk1da (121697126): (RefSeq) calcium\/calmodulin-dependent protein kinase type 1D [K08794; EC 2.7.11.17]
- camk1b (121707004): (RefSeq) LOW QUALITY PROTEIN: calcium\/calmodulin-dependent protein kinase type 1 [K08794; EC 2.7.11.17]
- camk1a (121707283): (RefSeq) calcium\/calmodulin-dependent protein kinase type 1 isoform X1 [K08794; EC 2.7.11.17]
- camk1ga (121707344): (RefSeq) calcium\/calmodulin-dependent protein kinase IGa [K08794; EC 2.7.11.17]
- camk1gb (121713862): (RefSeq) calcium\/calmodulin-dependent protein kinase IGb isoform X1 [K08794; EC 2.7.11.17]
- camk1db (121724004): (RefSeq) calcium\/calmodulin-dependent protein kinase 1Db isoform X1 [K08794; EC 2.7.11.17]
- ppifa (121685193): (RefSeq) peptidylprolyl isomerase Fa [K09565; EC 5.2.1.8]
- ppifb (121699780): (RefSeq) peptidyl-prolyl cis-trans isomerase F, mitochondrial [K09565; EC 5.2.1.8]
- 121714298: troponin C, skeletal muscle-like [K12042]
- nos1 (121715831): (RefSeq) nitric oxide synthase, brain [K13240; EC 1.14.13.39]
- nos2b (121684489): nitric-oxide synthase, inducible [K13241; EC 1.14.13.39]
- 121687989: calcium\/calmodulin-dependent 3',5'-cyclic nucleotide phosphodiesterase 1A-like isoform X1 [K13755; EC 3.1.4.17]
- pde1a (121688155): (RefSeq) calcium\/calmodulin-dependent 3',5'-cyclic nucleotide phosphodiesterase 1A isoform X1 [K13755; EC 3.1.4.17]
- 121707872: calcium\/calmodulin-dependent 3',5'-cyclic nucleotide phosphodiesterase 1B-like isoform X1 [K13755; EC 3.1.4.17]
- vdac2 (121685384): voltage-dependent anion channel protein 2 [K15040]
- 121699774: voltage-dependent anion channel protein 2 [K15040]
- zgc:56235 (121698749): voltage-dependent anion channel protein 3 [K15041]
- vdac3 (121715070): voltage-dependent anion channel protein 3 [K15041]
- orai1b (121679567): calcium release-activated calcium channel protein 1 [K16056]
- orai1a (121715953): calcium release-activated calcium channel protein 1 [K16056]
- orai2 (121708615): calcium release-activated calcium channel protein 2 [K16057]
- tpcn1 (121708424): two pore calcium channel protein 1 [K16896]
- 121707514: nuclear factor of activated T-cells, cytoplasmic 2 [K17332]
- nfatc2a (121713883): nuclear factor of activated T-cells, cytoplasmic 2 [K17332]
- nfatc3a (121682360): nuclear factor of activated T-cells, cytoplasmic 3 [K17333]
- nfatc3b (121723955): nuclear factor of activated T-cells, cytoplasmic 3 [K17333]
- nfatc4 (121707671): nuclear factor of activated T-cells, cytoplasmic 4 [K17334]
- stim2b (121689674): (RefSeq) stromal interaction molecule 2 isoform X1 [K18196]
- stim2a (121711250): (RefSeq) stromal interaction molecule 2 [K18196]
- 121709665: fibroblast growth factor 1 [K18496]
- fgf2 (121694529): fibroblast growth factor 2 [K18497]
- prkcba (121718863): (RefSeq) protein kinase C, beta a isoform X1 [K19662; EC 2.7.11.13]
- prkcg (121720004): (RefSeq) protein kinase C alpha type [K19663; EC 2.7.11.13]
- mcu (121685707): (RefSeq) calcium uniporter protein, mitochondrial [K20858]
- fgf23 (121697678): fibroblast growth factor 23 [K22428]
- fgf21 (121704915): fibroblast growth factor 21 [K22429]
- fgf19 (121681783): fibroblast growth factor 19 [K22603]
- 121683839: sarcolipin [K22642]
- mst1 (121707896): hepatocyte growth factor-like protein [K23441]
- casq2 (121693184): calsequestrin 2 [K23445]
- 121698718: calsequestrin 2 [K23445]
- casq1b (121689438): calsequestrin 1 [K23468]
- casq1a (121709915): calsequestrin 1 [K23468]
